Organism: Lolium perenne
Source: MapMan bin assignment (PLAZA 5.0)

Genes assigned to this bin (1):
- V3.Lp_chr7_0.1G11610

MapMan bin: Solute transport > carrier-mediated transport > CPA superfamily > CPA-1 family > proton:lithium/sodium cation antiporter (SOS1)
Identifier: 24.2.8.1.2
Parent bin: Solute transport > carrier-mediated transport > CPA superfamily > CPA-1 family
